Organism: Thermodesulforhabdus norvegica. Proteins placed by automatic annotation (unreviewed entries).

Sub-pathway: lipid IV(A) from (3R)-3-hydroxytetradecanoyl-[acyl-carrier-protein] and UDP-N-acetyl-alpha-D-glucosamine
Step 1 of 6: acyl-[acyl-carrier-protein]--UDP-N-acetylglucosamine O-acyltransferase (EC 2.3.1.129). Genes: lpxA (SAMN05660836_01915, A0A1I4UPP0)
  a (3R)-hydroxyacyl-[ACP] + UDP-N-acetyl-alpha-D-glucosamine = a UDP-3-O-[(3R)-3-hydroxyacyl]-N-acetyl-alpha-D-glucosamine + holo-[ACP] [RHEA:67812]
Step 2 of 6: UDP-3-O-acyl-N-acetylglucosamine deacetylase (EC 3.5.1.108). Genes: lpxC (SAMN05660836_01095, A0A1I4SPY3)
  a UDP-3-O-[(3R)-3-hydroxyacyl]-N-acetyl-alpha-D-glucosamine + H2O = a UDP-3-O-[(3R)-3-hydroxyacyl]-alpha-D-glucosamine + acetate [RHEA:67816]
Step 6 of 6: tetraacyldisaccharide 4'-kinase (EC 2.7.1.130). Genes: lpxK (SAMN05660836_01152, A0A1I4ST89)
  a lipid A disaccharide + ATP = a lipid IVA + ADP + H(+) [RHEA:67840]

Pathway: lipid IV(A) biosynthesis (glycolipid biosynthesis) in Thermodesulforhabdus norvegica.
